Organism: Cenchrus purpureus
Source: MapMan bin assignment (PLAZA 5.0)

Genes assigned to this bin (3):
- GWHGAORA024692
- GWHGAORA060053
- GWHGAORA060086

MapMan bin: Clade-specific metabolism > Brassicaceae > glucosinolate biosynthesis > methylthioalkylmalate isomerase heterodimer > small subunit
Identifier: 30.1.1.3.2
Parent bin: Clade-specific metabolism > Brassicaceae > glucosinolate biosynthesis > methylthioalkylmalate isomerase heterodimer
